Cellular respiration > oxidative phosphorylation > cytochrome c oxidase complex > accessory assembly components > membrane insertase component COX18/Oxa1
Vaccinium macrocarpon, MapMan bin assignment (PLAZA 5.0)

Identifier: 2.4.5.2.6
Parent bin: Cellular respiration > oxidative phosphorylation > cytochrome c oxidase complex > accessory assembly components

Genes assigned to this bin (2):
- vmacro12411
- vmacro13898
